MapMan bin: Cell cycle organisation > mitosis and meiosis > chromosome segregation
Species: Marchantia polymorpha
Database: MapMan bin assignment (PLAZA 5.0)
Identifier: 13.3.2
Parent bin: Cell cycle organisation > mitosis and meiosis
Child terms with annotated genes: Cell cycle organisation > mitosis and meiosis > chromosome segregation > prospindle assembly factor (TPX2) (1); Cell cycle organisation > mitosis and meiosis > chromosome segregation > centromere assembly and maintenance (6); Cell cycle organisation > mitosis and meiosis > chromosome segregation > kinetochore proteins (6); Cell cycle organisation > mitosis and meiosis > chromosome segregation > microtubule destabilizing motor protein (Kinesin-13) (1)

Cell cycle organisation > mitosis and meiosis > chromosome segregation > prospindle assembly factor (TPX2) (1):
Mapoly0016s0083

Cell cycle organisation > mitosis and meiosis > chromosome segregation > centromere assembly and maintenance (6):
Mapoly0076s0033 Mapoly0089s0012 Mapoly0109s0047 Mapoly0097s0029 Mapoly0034s0011 Mapoly0020s0135

Cell cycle organisation > mitosis and meiosis > chromosome segregation > kinetochore proteins (6):
Mapoly0004s0096 Mapoly0057s0113 Mapoly0042s0088 Mapoly0008s0161 Mapoly0029s0121 Mapoly0051s0086

Cell cycle organisation > mitosis and meiosis > chromosome segregation > microtubule destabilizing motor protein (Kinesin-13) (1):
Mapoly0061s0132
